UDP-N-acetyl-alpha-D-glucosamine biosynthesis in Ureibacillus sinduriensis BLB-1 = JCM 15800

Class: Nucleotide-sugar biosynthesis. Proteins placed by automatic annotation (unreviewed entries).

Sub-pathway: UDP-N-acetyl-alpha-D-glucosamine from N-acetyl-alpha-D-glucosamine 1-phosphate
Step 1 of 1: UDP-N-acetylglucosamine diphosphorylase (EC 2.7.7.23); glucosamine-1-phosphate N-acetyltransferase (EC 2.3.1.157). Genes: glmU (CD33_02590, A0A0A3IRW1)
  N-acetyl-alpha-D-glucosamine 1-phosphate + UTP + H(+) = UDP-N-acetyl-alpha-D-glucosamine + diphosphate [RHEA:13509]
  alpha-D-glucosamine 1-phosphate + acetyl-CoA = N-acetyl-alpha-D-glucosamine 1-phosphate + CoA + H(+) [RHEA:13725]
